LOC_Os04g54474 targets
Oryza sativa Japonica Group, PlantRegMap

Genes with the motif in their promoter (1336):
LOC_Os01g21340, LOC_Os07g30650, LOC_Os06g20730, LOC_Os08g32220, LOC_Os10g26720, LOC_Os01g48720, LOC_Os03g07910, LOC_Os10g20690, LOC_Os05g06150, LOC_Os07g02050, LOC_Os05g22830, LOC_Os03g63190, LOC_Os12g08140, LOC_Os03g41530, LOC_Os03g03800, LOC_Os11g27830, LOC_Os07g41580, LOC_Os04g52650, LOC_Os12g08680, LOC_Os11g23850, LOC_Os08g17050, LOC_Os09g06990, LOC_Os10g36310, LOC_Os07g29900, LOC_Os11g22540,
LOC_Os10g08800, LOC_Os10g18620, LOC_Os02g56750, LOC_Os02g03330, LOC_Os02g05600, LOC_Os12g29790, LOC_Os08g17540, LOC_Os05g49030, LOC_Os03g46230, LOC_Os03g58910, LOC_Os07g31910, LOC_Os08g11970, LOC_Os02g51830, LOC_Os02g50120, LOC_Os04g15944, LOC_Os01g27850, LOC_Os05g19420, LOC_Os02g57150, LOC_Os02g38029, LOC_Os10g11710, LOC_Os01g23060, LOC_Os04g07970, LOC_Os09g03650, LOC_Os03g61319, LOC_Os12g36520,
LOC_Os08g12150, LOC_Os03g39598, LOC_Os02g01690, LOC_Os02g28490, LOC_Os11g37660, LOC_Os04g31730, LOC_Os06g03430, LOC_Os03g62790, LOC_Os01g42490, LOC_Os05g19520, LOC_Os11g21800, LOC_Os02g34310, LOC_Os10g28480, LOC_Os04g26100, LOC_Os06g03350, LOC_Os03g29230, LOC_Os01g18730, LOC_Os06g41150, LOC_Os02g33580, LOC_Os05g18890, LOC_Os01g41600, LOC_Os05g15030, LOC_Os07g13770, LOC_Os09g23870, LOC_Os01g12630,
LOC_Os11g13580, LOC_Os11g20190, LOC_Os08g24550, LOC_Os03g60780, LOC_Os03g36239, LOC_Os11g31440, LOC_Os02g29300, LOC_Os07g24800, LOC_Os04g36890, LOC_Os10g22440, LOC_Os09g20360, LOC_Os11g41460, LOC_Os10g25180, LOC_Os01g35149, LOC_Os08g19930, LOC_Os03g52860, LOC_Os04g51680, LOC_Os10g02544, LOC_Os01g49990, LOC_Os10g25120, LOC_Os07g23760, LOC_Os10g26670, LOC_Os08g14260, LOC_Os06g07620, LOC_Os10g31390,
LOC_Os03g58590, LOC_Os11g44710, LOC_Os07g35120, LOC_Os10g06240, LOC_Os10g39930, LOC_Os10g06360, LOC_Os11g04700, LOC_Os10g23250, LOC_Os11g29730, LOC_Os10g39434, LOC_Os05g17300, LOC_Os11g08880, LOC_Os12g17730, LOC_Os05g39630, LOC_Os04g54140, LOC_Os03g08350, LOC_Os11g28830, LOC_Os03g57149, LOC_Os11g06360, LOC_Os01g51250, LOC_Os10g34740, LOC_Os04g54990, LOC_Os01g43830, LOC_Os07g46620, LOC_Os03g26570,
LOC_Os06g33370, LOC_Os10g02530, LOC_Os07g27340, LOC_Os01g28370, LOC_Os01g68010, LOC_Os11g42300, LOC_Os01g23330, LOC_Os03g32980, LOC_Os12g30330, LOC_Os01g43690, LOC_Os05g06028, LOC_Os04g37450, LOC_Os10g20990, LOC_Os12g32284, LOC_Os01g02970, LOC_Os05g44930, LOC_Os09g03410, LOC_Os05g32070, LOC_Os03g19860, LOC_Os01g27280, LOC_Os03g53020, LOC_Os02g46410, LOC_Os03g38660, LOC_Os07g27570, LOC_Os04g14654,
LOC_Os09g28440, LOC_Os03g35490, LOC_Os04g55899, LOC_Os02g01630, LOC_Os10g19331, LOC_Os11g01770, LOC_Os08g38100, LOC_Os11g04370, LOC_Os06g02610, LOC_Os04g54560, LOC_Os07g23980, LOC_Os07g46860, LOC_Os08g27720, LOC_Os07g02080, LOC_Os04g11810, LOC_Os03g38300, LOC_Os06g10330, LOC_Os03g62170, LOC_Os03g40980, LOC_Os03g40320, LOC_Os11g41560, LOC_Os09g16850, LOC_Os09g07730, LOC_Os11g43330, LOC_Os08g26200,
LOC_Os01g09180, LOC_Os01g13940, LOC_Os03g04169, LOC_Os11g12670, LOC_Os09g03920, LOC_Os08g10620, LOC_Os11g14490, LOC_Os11g38850, LOC_Os08g13920, LOC_Os11g08330, LOC_Os06g06710, LOC_Os07g05410, LOC_Os12g07450, LOC_Os05g25950, LOC_Os01g22880, LOC_Os02g58120, LOC_Os03g57110, LOC_Os10g22150, LOC_Os11g26240, LOC_Os03g62880, LOC_Os03g22070, LOC_Os03g33990, LOC_Os02g29650, LOC_Os12g37960, LOC_Os01g36560,
LOC_Os01g29030, LOC_Os01g61950, LOC_Os04g53070, LOC_Os06g40270, LOC_Os03g27880, LOC_Os04g50080, LOC_Os04g27840, LOC_Os06g47840, LOC_Os10g19150, LOC_Os04g55350, LOC_Os12g41620, LOC_Os04g07310, LOC_Os03g48350, LOC_Os08g05020, LOC_Os01g63080, LOC_Os04g30230, LOC_Os10g06470, LOC_Os04g54570, LOC_Os08g20310, LOC_Os04g27850, LOC_Os05g25960, LOC_Os01g51410, LOC_Os04g13220, LOC_Os08g22250, LOC_Os09g30060,
LOC_Os04g59300, LOC_Os04g21990, LOC_Os10g09600, LOC_Os03g16812, LOC_Os01g07000, LOC_Os05g22650, LOC_Os04g07690, LOC_Os04g18490, LOC_Os12g29420, LOC_Os12g25710, LOC_Os04g54564, LOC_Os01g51660, LOC_Os05g33470, LOC_Os12g22790, LOC_Os12g13220, LOC_Os01g28680, LOC_Os03g22060, LOC_Os10g10904, LOC_Os02g15810, LOC_Os01g45750, LOC_Os06g14280, LOC_Os02g32814, LOC_Os01g52700, LOC_Os09g35800, LOC_Os12g04160,
LOC_Os01g01280, LOC_Os03g11890, LOC_Os01g22720, LOC_Os07g41439, LOC_Os10g28680, LOC_Os03g07010, LOC_Os07g40200, LOC_Os06g47730, LOC_Os11g38650, LOC_Os02g42620, LOC_Os04g22040, LOC_Os12g15790, LOC_Os04g47780, LOC_Os04g22450, LOC_Os06g24130, LOC_Os01g12840, LOC_Os12g43970, LOC_Os01g29550, LOC_Os09g03960, LOC_Os03g45700, LOC_Os08g44900, LOC_Os11g23242, LOC_Os12g29080, LOC_Os06g08560, LOC_Os04g47530,
LOC_Os04g06590, LOC_Os09g26100, LOC_Os12g38000, LOC_Os04g42000, LOC_Os11g12150, LOC_Os05g25100, LOC_Os03g25660, LOC_Os06g36930, LOC_Os10g09090, LOC_Os03g33450, LOC_Os02g46400, LOC_Os10g03310, LOC_Os11g40770, LOC_Os10g29320, LOC_Os10g01420, LOC_Os06g05490, LOC_Os06g32430, LOC_Os01g73910, LOC_Os06g35230, ChrUn.fgenesh.gene.52, LOC_Os10g29580, LOC_Os01g39136, LOC_Os02g18390, LOC_Os04g51796, LOC_Os01g39340,
LOC_Os10g28580, LOC_Os03g62210, LOC_Os02g46370, LOC_Os02g40220, LOC_Os05g11890, LOC_Os11g12340, LOC_Os01g57510, LOC_Os06g26290, LOC_Os07g18400, LOC_Os03g34020, LOC_Os12g14410, LOC_Os07g47580, LOC_Os01g01910, LOC_Os04g02840, LOC_Os10g28540, LOC_Os03g06230, LOC_Os11g22050, LOC_Os12g29740, LOC_Os07g36840, LOC_Os01g72480, LOC_Os07g12650, LOC_Os10g08474, LOC_Os08g23590, LOC_Os06g16130, LOC_Os07g14140,
LOC_Os07g03100, LOC_Os07g02710, LOC_Os01g73890, LOC_Os06g28590, LOC_Os01g50960, LOC_Os01g09830, LOC_Os10g08180, LOC_Os03g56330, LOC_Os07g45860, LOC_Os08g38660, LOC_Os04g07790, LOC_Os11g32540, LOC_Os06g02144, LOC_Os02g04580, LOC_Os06g12140, LOC_Os06g20930, LOC_Os02g17390, LOC_Os04g08300, LOC_Os04g16050, LOC_Os11g23080, LOC_Os07g28190, LOC_Os09g27460, LOC_Os02g34070, LOC_Os07g48690, LOC_Os07g28730,
LOC_Os02g54930, LOC_Os04g41930, LOC_Os06g11970, LOC_Os04g39040, LOC_Os01g07620, LOC_Os05g32060, LOC_Os09g06810, LOC_Os03g03320, LOC_Os06g35770, LOC_Os03g12540, LOC_Os10g25517, LOC_Os10g25060, LOC_Os03g54930, LOC_Os08g44370, LOC_Os04g55879, LOC_Os12g35700, LOC_Os07g23830, LOC_Os02g09310, LOC_Os02g12630, LOC_Os02g47370, LOC_Os12g11740, LOC_Os08g12700, LOC_Os12g11770, LOC_Os05g30110, LOC_Os04g20240,
LOC_Os03g22330, LOC_Os12g18090, LOC_Os05g18350, LOC_Os01g48320, LOC_Os09g04250, LOC_Os06g22230, LOC_Os04g30370, LOC_Os04g40060, LOC_Os08g20500, LOC_Os05g45850, LOC_Os01g52240, LOC_Os01g73800, LOC_Os10g19919, LOC_Os10g32840, LOC_Os02g25300, LOC_Os02g35310, LOC_Os05g42980, LOC_Os07g35970, LOC_Os09g03820, LOC_Os03g25910, LOC_Os04g13680, LOC_Os01g35800, LOC_Os04g04620, LOC_Os02g51650, LOC_Os10g41650,
LOC_Os04g08470, LOC_Os06g19360, LOC_Os05g39470, LOC_Os02g17520, LOC_Os07g10530, LOC_Os05g34914, LOC_Os06g42740, LOC_Os10g09990, LOC_Os09g10160, LOC_Os07g08340, LOC_Os08g17560, LOC_Os05g43640, LOC_Os01g39840, LOC_Os07g32900, LOC_Os02g32630, LOC_Os02g55990, LOC_Os08g42340, LOC_Os12g13174, LOC_Os07g18390, LOC_Os07g43990, LOC_Os12g22780, LOC_Os05g16960, LOC_Os10g42760, LOC_Os11g25140, LOC_Os01g21050,
LOC_Os06g06260, LOC_Os02g27180, LOC_Os10g38740, LOC_Os05g43140, LOC_Os10g11920, LOC_Os02g02800, LOC_Os03g22530, LOC_Os07g04730, LOC_Os06g19490, LOC_Os11g35520, LOC_Os07g23320, LOC_Os09g37620, LOC_Os01g43260, LOC_Os01g71420, LOC_Os10g15079, LOC_Os08g11640, LOC_Os07g24930, LOC_Os05g26026, LOC_Os01g58080, LOC_Os10g32444, LOC_Os04g26360, LOC_Os03g45344, LOC_Os02g21740, LOC_Os04g03460, LOC_Os11g14370,
LOC_Os04g13350, LOC_Os12g22390, LOC_Os10g27460, LOC_Os01g62730, LOC_Os01g60389, LOC_Os08g11810, LOC_Os11g22390, LOC_Os08g21770, LOC_Os03g01390, LOC_Os08g17950, LOC_Os12g30380, LOC_Os11g19810, LOC_Os03g22560, LOC_Os09g38920, LOC_Os10g13540, LOC_Os11g38959, LOC_Os11g36490, LOC_Os03g43610, LOC_Os02g18020, LOC_Os07g40820, LOC_Os02g52240, LOC_Os03g42350, LOC_Os02g07390, LOC_Os01g73280, LOC_Os05g41130,
LOC_Os08g31270, LOC_Os09g21100, LOC_Os05g24360, LOC_Os03g43940, LOC_Os11g40500, LOC_Os02g16270, LOC_Os03g40040, LOC_Os07g29600, LOC_Os11g24660, LOC_Os05g37670, LOC_Os12g18340, LOC_Os11g09900, LOC_Os07g15700, LOC_Os12g42360, ChrUn.fgenesh.gene.71, LOC_Os08g39830, LOC_Os12g10730, LOC_Os06g08640, LOC_Os01g39980, LOC_Os01g33060, LOC_Os03g34160, LOC_Os06g34540, LOC_Os07g24498, LOC_Os07g29030, LOC_Os07g24578,
LOC_Os04g26520, LOC_Os11g22660, LOC_Os03g46690, LOC_Os01g23650, LOC_Os03g47870, LOC_Os02g26120, LOC_Os08g05960, LOC_Os05g12110, LOC_Os08g08890, LOC_Os06g16990, LOC_Os09g10880, LOC_Os07g45840, LOC_Os04g43790, LOC_Os08g11350, LOC_Os02g30114, LOC_Os11g24800, LOC_Os07g40290, LOC_Os03g13370, LOC_Os03g44560, LOC_Os04g45100, LOC_Os12g02090, LOC_Os05g45640, LOC_Os04g22970, LOC_Os10g15000, LOC_Os02g02070,
LOC_Os12g20050, LOC_Os10g21560, LOC_Os02g25490, LOC_Os06g40250, LOC_Os11g19764, LOC_Os01g66120, LOC_Os05g15490, LOC_Os04g09330, LOC_Os12g19960, LOC_Os01g28080, LOC_Os02g44134, LOC_Os12g13150, LOC_Os08g42320, LOC_Os02g20030, LOC_Os06g25550, LOC_Os10g03820, LOC_Os04g52180, LOC_Os12g06190, LOC_Os12g06700, LOC_Os04g47580, LOC_Os11g29550, LOC_Os12g04240, LOC_Os07g07160, LOC_Os08g32200, LOC_Os10g16824,
LOC_Os02g21160, LOC_Os05g11500, LOC_Os06g43384, LOC_Os06g42910, LOC_Os06g10040, LOC_Os10g39690, LOC_Os12g17940, LOC_Os01g28882, LOC_Os02g35680, LOC_Os12g17680, ChrSy.fgenesh.gene.65, LOC_Os06g39880, LOC_Os12g23690, LOC_Os07g40210, LOC_Os09g10140, LOC_Os10g32960, LOC_Os08g23370, LOC_Os01g47760, LOC_Os05g36070, LOC_Os03g33780, LOC_Os07g40660, LOC_Os02g38250, LOC_Os02g01460, LOC_Os09g09650, LOC_Os05g48750,
LOC_Os08g36830, LOC_Os05g17370, LOC_Os05g02470, LOC_Os10g32060, LOC_Os01g22710, LOC_Os03g19930, LOC_Os08g41790, LOC_Os11g21890, LOC_Os04g40530, LOC_Os09g10120, LOC_Os04g57550, LOC_Os08g40870, LOC_Os02g54230, LOC_Os03g39090, LOC_Os12g39400, LOC_Os05g29829, LOC_Os06g06550, LOC_Os12g42200, LOC_Os05g05690, LOC_Os06g50733, LOC_Os11g40249, LOC_Os03g55770, LOC_Os10g13900, LOC_Os06g03130, LOC_Os04g30320,
LOC_Os02g51310, LOC_Os04g01020, LOC_Os01g46420, LOC_Os02g17030, LOC_Os08g40750, LOC_Os03g38240, LOC_Os06g13420, LOC_Os01g43220, LOC_Os01g71750, LOC_Os03g46052, LOC_Os01g11190, LOC_Os11g37560, LOC_Os01g06890, LOC_Os07g04510, LOC_Os04g04610, LOC_Os04g18740, LOC_Os07g45800, LOC_Os01g54360, CPK23, LOC_Os06g37280, LOC_Os03g35510, LOC_Os03g05910, LOC_Os04g20920, LOC_Os02g34780, LOC_Os11g44570,
LOC_Os06g03740, LOC_Os12g36970, LOC_Os10g06180, LOC_Os09g13230, LOC_Os12g35390, LOC_Os07g14200, LOC_Os07g10870, LOC_Os09g28090, LOC_Os11g08740, LOC_Os07g22950, LOC_Os03g42210, LOC_Os07g28644, LOC_Os03g13940, LOC_Os07g10590, LOC_Os02g27730, LOC_Os02g26820, LOC_Os07g46000, LOC_Os06g07240, LOC_Os03g22870, LOC_Os11g15400, LOC_Os05g15070, LOC_Os09g15970, LOC_Os12g29160, LOC_Os09g20590, LOC_Os04g23190,
LOC_Os06g41210, LOC_Os08g38350, LOC_Os01g15420, LOC_Os05g48650, LOC_Os12g09680, LOC_Os11g09810, LOC_Os06g04580, LOC_Os12g27750, LOC_Os01g56700, LOC_Os06g21080, LOC_Os08g10790, LOC_Os01g59800, LOC_Os10g36980, LOC_Os10g37100, LOC_Os12g24410, LOC_Os02g02920, LOC_Os07g15490, LOC_Os03g36600, LOC_Os10g08430, LOC_Os05g22590, LOC_Os07g25270, LOC_Os01g06010, LOC_Os07g43340, LOC_Os05g30900, LOC_Os09g07810,
LOC_Os05g18700, LOC_Os08g26420, LOC_Os12g19100, LOC_Os06g06650, LOC_Os03g36260, LOC_Os02g39460, LOC_Os10g09450, LOC_Os07g31090, LOC_Os05g26580, LOC_Os10g03890, LOC_Os06g02360, LOC_Os03g21340, LOC_Os10g20200, LOC_Os09g32430, LOC_Os11g16510, LOC_Os05g27960, LOC_Os04g07520, LOC_Os07g22340, LOC_Os08g20359, LOC_Os01g45670, LOC_Os06g48889, LOC_Os02g38650, LOC_Os04g14370, LOC_Os09g27200, LOC_Os04g21130,
LOC_Os02g42090, LOC_Os08g40410, LOC_Os07g02780, LOC_Os02g08170, LOC_Os10g06390, LOC_Os12g43730, LOC_Os07g10080, LOC_Os01g43200, LOC_Os06g47300, LOC_Os01g02470, LOC_Os05g43252, LOC_Os03g47300, LOC_Os05g32080, LOC_Os02g27940, LOC_Os08g08400, LOC_Os06g06190, LOC_Os08g42330, ChrUn.fgenesh.gene.78, PP2C53, LOC_Os05g11550, LOC_Os04g29850, LOC_Os06g02280, LOC_Os04g05330, LOC_Os05g51830, LOC_Os07g48190,
LOC_Os03g51580, LOC_Os09g23690, LOC_Os12g16690, LOC_Os06g31780, LOC_Os05g09430, LOC_Os01g14910, LOC_Os08g43530, LOC_Os08g02680, LOC_Os12g02790, LOC_Os09g11700, LOC_Os06g08820, LOC_Os06g14070, LOC_Os08g16490, LOC_Os03g06440, LOC_Os12g05070, LOC_Os12g17810, LOC_Os05g14210, LOC_Os07g19110, LOC_Os04g12330, LOC_Os11g40520, LOC_Os10g16530, LOC_Os03g58750, LOC_Os07g42994, LOC_Os03g32664, LOC_Os06g37790,
LOC_Os10g10929, LOC_Os06g47610, LOC_Os11g02030, LOC_Os05g02300, LOC_Os02g05630, LOC_Os06g06580, LOC_Os12g16040, LOC_Os02g03560, LOC_Os08g26210, LOC_Os01g21060, LOC_Os03g36380, LOC_Os12g11140, LOC_Os09g27470, LOC_Os01g64030, LOC_Os02g10260, LOC_Os02g56960, LOC_Os02g48590, LOC_Os01g17130, LOC_Os07g36070, LOC_Os05g49120, LOC_Os08g38250, LOC_Os01g56930, LOC_Os07g06790, LOC_Os12g09370, LOC_Os01g34030,
LOC_Os03g35420, LOC_Os03g37050, LOC_Os04g49130, LOC_Os09g20220, LOC_Os10g07310, LOC_Os11g04480, LOC_Os01g66340, LOC_Os03g39050, LOC_Os07g45090, LOC_Os06g42210, LOC_Os08g23230, LOC_Os06g07630, LOC_Os12g18800, LOC_Os03g39960, LOC_Os04g08776, LOC_Os02g15220, LOC_Os03g32610, LOC_Os01g10830, LOC_Os03g03840, LOC_Os07g45290, LOC_Os05g36100, LOC_Os06g10010, LOC_Os03g55480, LOC_Os12g02380, LOC_Os07g25120,
LOC_Os01g60590, LOC_Os02g45840, LOC_Os05g05100, LOC_Os08g10890, LOC_Os12g37610, LOC_Os01g23239, LOC_Os12g42000, LOC_Os11g23234, LOC_Os04g57890, LOC_Os12g17710, LOC_Os01g54370, LOC_Os02g25920, LOC_Os05g17790, LOC_Os11g38370, LOC_Os01g14160, LOC_Os04g32000, LOC_Os05g51920, LOC_Os12g34970, LOC_Os01g41480, LOC_Os02g07380, LOC_Os06g06660, LOC_Os04g13110, LOC_Os06g48540, LOC_Os02g14855, LOC_Os02g21180,
LOC_Os07g27630, LOC_Os10g37110, LOC_Os04g33800, LOC_Os11g19454, LOC_Os04g15900, LOC_Os07g28410, LOC_Os12g02094, LOC_Os12g01960, LOC_Os10g27360, LOC_Os11g01580, LOC_Os09g03180, LOC_Os06g10900, LOC_Os10g39480, LOC_Os03g09950, LOC_Os11g39070, LOC_Os05g12094, LOC_Os06g22360, LOC_Os12g15560, LOC_Os04g40740, LOC_Os05g45740, LOC_Os08g30460, LOC_Os07g27330, LOC_Os06g41720, LOC_Os04g39770, LOC_Os01g27320,
LOC_Os03g22780, LOC_Os08g36920, LOC_Os09g15000, LOC_Os08g18140, LOC_Os08g30750, LOC_Os11g11600, LOC_Os04g30000, LOC_Os03g15040, LOC_Os08g06290, LOC_Os10g11200, LOC_Os06g18800, LOC_Os10g24500, LOC_Os08g28930, LOC_Os03g49200, LOC_Os08g25340, LOC_Os10g42170, LOC_Os05g18390, LOC_Os06g50679, LOC_Os07g31960, LOC_Os12g42480, LOC_Os04g04020, LOC_Os04g17310, LOC_Os01g58220, LOC_Os01g55720, LOC_Os07g11020,
LOC_Os10g05810, LOC_Os04g39010, LOC_Os06g28110, LOC_Os08g43430, LOC_Os03g29065, LOC_Os06g43250, LOC_Os12g37990, LOC_Os12g40270, LOC_Os12g32810, LOC_Os01g06240, LOC_Os08g26270, LOC_Os03g61490, LOC_Os02g19360, LOC_Os11g21870, LOC_Os03g32749, LOC_Os07g32610, LOC_Os12g22450, LOC_Os12g27180, LOC_Os01g23820, LOC_Os02g04470, LOC_Os07g17930, LOC_Os12g32280, LOC_Os09g37369, LOC_Os06g28420, LOC_Os12g16870,
LOC_Os11g08140, LOC_Os06g50280, LOC_Os06g25020, LOC_Os08g45120, LOC_Os03g22910, LOC_Os05g10930, LOC_Os04g21020, LOC_Os08g18070, LOC_Os04g18510, LOC_Os04g31370, LOC_Os02g27900, LOC_Os12g43340, LOC_Os02g51840, LOC_Os04g41920, LOC_Os12g30410, LOC_Os02g25750, LOC_Os12g35270, LOC_Os12g07440, LOC_Os09g03050, LOC_Os05g44980, LOC_Os07g47290, LOC_Os11g36110, LOC_Os05g19650, LOC_Os08g23030, LOC_Os10g27470,
LOC_Os10g18560, LOC_Os08g31020, LOC_Os06g45200, LOC_Os04g48970, ChrUn.fgenesh.gene.25, LOC_Os06g25230, LOC_Os05g28590, LOC_Os02g01660, LOC_Os03g44900, LOC_Os08g01274, LOC_Os07g30450, LOC_Os02g29990, LOC_Os05g25930, LOC_Os10g19330, LOC_Os07g12530, LOC_Os07g28900, LOC_Os11g32090, LOC_Os01g31420, LOC_Os01g64250, LOC_Os01g29320, LOC_Os01g31820, LOC_Os02g46860, LOC_Os09g28140, LOC_Os04g05280, LOC_Os12g37620,
LOC_Os12g32536, LOC_Os05g43360, LOC_Os09g07260, LOC_Os07g22940, LOC_Os05g50200, LOC_Os06g40900, LOC_Os10g40584, LOC_Os11g26330, LOC_Os01g04580, LOC_Os05g03680, LOC_Os11g45740, LOC_Os04g14890, LOC_Os05g18670, LOC_Os06g19680, LOC_Os11g17180, LOC_Os11g29440, LOC_Os10g01240, LOC_Os04g24000, LOC_Os06g40190, LOC_Os08g30710, LOC_Os04g14040, LOC_Os05g44720, LOC_Os03g02874, LOC_Os04g08480, LOC_Os08g40860,
LOC_Os10g42320, LOC_Os05g19710, LOC_Os09g28040, LOC_Os07g09190, LOC_Os11g24850, LOC_Os03g53220, LOC_Os10g07990, LOC_Os11g38200, LOC_Os08g28390, LOC_Os06g33380, LOC_Os12g41190, LOC_Os02g38110, LOC_Os05g27749, LOC_Os01g49090, LOC_Os12g13520, LOC_Os05g10520, LOC_Os02g52820, LOC_Os11g08210, LOC_Os05g34910, LOC_Os07g24920, LOC_Os03g11720, LOC_Os12g19710, LOC_Os03g25304, LOC_Os04g54840, LOC_Os05g39374,
LOC_Os06g04630, LOC_Os08g21360, LOC_Os01g36690, LOC_Os02g29480, LOC_Os11g25980, LOC_Os05g30580, LOC_Os03g05540, LOC_Os07g14020, LOC_Os06g40500, LOC_Os07g41420, LOC_Os01g21820, LOC_Os11g02680, LOC_Os11g39240, LOC_Os08g11630, LOC_Os01g71720, LOC_Os12g35280, LOC_Os10g34520, LOC_Os11g05930, LOC_Os10g06860, LOC_Os04g40320, LOC_Os05g29150, LOC_Os07g40880, LOC_Os08g24070, LOC_Os02g19780, LOC_Os01g29200,
LOC_Os04g24070, LOC_Os04g03680, LOC_Os11g05540, LOC_Os04g20860, LOC_Os05g06440, LOC_Os04g30080, LOC_Os07g14560, LOC_Os11g37290, LOC_Os01g23400, LOC_Os05g25320, LOC_Os03g44810, LOC_Os12g05060, LOC_Os04g35280, LOC_Os12g18980, LOC_Os12g37530, LOC_Os02g42070, LOC_Os02g45830, LOC_Os10g10680, LOC_Os12g27994, LOC_Os03g25510, LOC_Os10g29070, LOC_Os09g11520, LOC_Os03g31634, LOC_Os12g22970, LOC_Os01g42770,
LOC_Os09g16330, LOC_Os03g05650, LOC_Os08g17610, LOC_Os06g37530, LOC_Os08g01760, LOC_Os05g29930, LOC_Os08g11360, LOC_Os06g44540, LOC_Os12g15930, LOC_Os01g27760, LOC_Os06g10750, LOC_Os02g04030, LOC_Os09g13970, LOC_Os05g22600, LOC_Os11g34640, LOC_Os06g38890, LOC_Os07g12250, LOC_Os09g27840, LOC_Os08g17460, LOC_Os01g65600, LOC_Os06g42250, LOC_Os03g51510, LOC_Os06g24240, LOC_Os01g32000, LOC_Os05g10510,
LOC_Os03g11520, LOC_Os04g11480, LOC_Os07g38850, LOC_Os02g48750, LOC_Os04g17064, LOC_Os01g27530, LOC_Os01g15399, LOC_Os04g06110, LOC_Os10g08690, LOC_Os01g33050, LOC_Os04g33090, LOC_Os01g21380, LOC_Os10g02330, LOC_Os03g39100, LOC_Os06g43240, LOC_Os02g27740, LOC_Os07g28200, LOC_Os11g19770, LOC_Os07g30790, LOC_Os12g22270, LOC_Os04g10050, LOC_Os02g35820, LOC_Os11g31470, LOC_Os11g25720, LOC_Os02g06010,
LOC_Os04g28880, LOC_Os04g41820, LOC_Os07g34950, LOC_Os04g05340, LOC_Os11g38190, LOC_Os07g13920, LOC_Os04g41630, LOC_Os06g35130, LOC_Os05g26049, LOC_Os09g20890, LOC_Os03g47930, LOC_Os05g16690, LOC_Os07g44000, LOC_Os12g26000, LOC_Os07g36100, LOC_Os01g26039, LOC_Os08g22018, LOC_Os11g35110, LOC_Os06g08650, LOC_Os08g20750, LOC_Os04g30720, LOC_Os08g04939, LOC_Os07g26030, LOC_Os09g13220, LOC_Os05g02970,
LOC_Os10g25330, LOC_Os01g71430, LOC_Os01g47880, LOC_Os03g55660, LOC_Os03g24320, LOC_Os02g48010, LOC_Os03g12580, LOC_Os04g16230, LOC_Os05g25210, ChrSy.fgenesh.gene.67, LOC_Os02g50620, LOC_Os07g36060, LOC_Os01g22990, LOC_Os05g48930, LOC_Os03g46720, LOC_Os01g49670, LOC_Os05g23040, LOC_Os12g14920, LOC_Os04g52960, LOC_Os03g35710, LOC_Os06g32110, LOC_Os12g37860, LOC_Os03g33540, LOC_Os02g36500, LOC_Os01g73332,
LOC_Os03g45350, LOC_Os05g23720, LOC_Os08g20379, LOC_Os01g68420, LOC_Os08g10040, LOC_Os03g54990, LOC_Os10g22680, LOC_Os05g35980, LOC_Os04g25100, LOC_Os04g40750, LOC_Os01g33560, LOC_Os02g56940, LOC_Os07g12770, LOC_Os05g10990, ChrUn.fgenesh.gene.63, LOC_Os10g30490, LOC_Os10g12160, LOC_Os06g11090, LOC_Os03g19720, LOC_Os12g34830, LOC_Os02g17220, LOC_Os02g29800, LOC_Os02g16770, LOC_Os11g10960, LOC_Os05g14940,
LOC_Os12g29140, LOC_Os04g21080, LOC_Os12g29110, LOC_Os04g19590, LOC_Os05g23590, LOC_Os05g45320, LOC_Os07g16950, LOC_Os03g45560, LOC_Os05g38360, LOC_Os04g24180, LOC_Os01g31124, LOC_Os02g50080, LOC_Os07g23590, LOC_Os03g60210, LOC_Os04g06520, LOC_Os03g37700, LOC_Os06g23170, LOC_Os05g45310, LOC_Os12g05450, LOC_Os03g05080, LOC_Os07g08840, LOC_Os08g06810, LOC_Os01g56170, LOC_Os12g11090, LOC_Os06g47080,
LOC_Os11g40120, LOC_Os02g56470, LOC_Os08g33120, LOC_Os10g01006, LOC_Os03g60410, LOC_Os02g56010, LOC_Os03g36390, LOC_Os08g13820, LOC_Os01g32150, LOC_Os09g13110, LOC_Os06g11304, LOC_Os05g43470, LOC_Os08g40850, LOC_Os01g73810, LOC_Os07g49080, ChrSy.fgenesh.gene.58, LOC_Os05g41160, LOC_Os04g52280, LOC_Os03g15033, LOC_Os11g11760, LOC_Os01g61320, LOC_Os01g47262, LOC_Os10g38580, LOC_Os09g02170, LOC_Os12g06860,
LOC_Os01g07260, LOC_Os09g03240, LOC_Os05g26680, LOC_Os01g18160, LOC_Os11g18240, LOC_Os06g24690, LOC_Os03g23120, LOC_Os11g14850, LOC_Os08g23849, LOC_Os08g01720, LOC_Os06g22060, LOC_Os11g37340, LOC_Os04g25220, LOC_Os01g17380, LOC_Os08g33730, LOC_Os03g47820, LOC_Os12g41956, LOC_Os07g26870, LOC_Os10g20930, LOC_Os11g26080, LOC_Os06g15640, LOC_Os03g43590, LOC_Os01g54100, LOC_Os09g36580, LOC_Os09g21930,
LOC_Os06g51084, LOC_Os07g23580, LOC_Os05g03080, LOC_Os02g14860, LOC_Os08g16500, LOC_Os01g34130, LOC_Os03g17310, LOC_Os08g19270, LOC_Os01g34940, LOC_Os05g04620, LOC_Os08g08990, LOC_Os02g49750, LOC_Os08g36610, LOC_Os08g23754, LOC_Os01g10320, LOC_Os02g22100, LOC_Os07g30340, LOC_Os11g22890, LOC_Os04g54720, LOC_Os04g40120, LOC_Os12g35400, LOC_Os02g53060, LOC_Os04g15780, LOC_Os11g12190, LOC_Os08g23829,
ChrUn.fgenesh.gene.66, LOC_Os11g38640, LOC_Os04g51800, LOC_Os02g15704, LOC_Os03g59520, LOC_Os07g13010, LOC_Os09g29680, LOC_Os02g45940, LOC_Os03g51620, LOC_Os12g10660, LOC_Os03g44850, LOC_Os05g40990, LOC_Os02g36220, LOC_Os11g16840, LOC_Os08g26440, LOC_Os08g04100, LOC_Os05g24390, LOC_Os12g34810, LOC_Os08g11730, LOC_Os02g12690, LOC_Os02g32590, LOC_Os01g22870, LOC_Os07g48090, LOC_Os12g25968, LOC_Os05g31560,
LOC_Os02g32690, LOC_Os07g12660, LOC_Os11g35680, LOC_Os01g07810, LOC_Os06g06180, LOC_Os02g28750, LOC_Os07g48180, LOC_Os01g74350, LOC_Os12g15060, LOC_Os12g19140, LOC_Os04g15890, LOC_Os03g57840, LOC_Os08g15370, LOC_Os03g45540, LOC_Os02g33380, LOC_Os12g34790, LOC_Os02g45950, LOC_Os04g18330, LOC_Os08g06500, LOC_Os05g17560, LOC_Os07g20830, LOC_Os07g19550, LOC_Os06g14980, LOC_Os01g24420, LOC_Os09g32220,
LOC_Os05g13590, LOC_Os06g22450, LOC_Os02g49910, LOC_Os04g11330, LOC_Os12g16340, LOC_Os07g32890, LOC_Os09g17780, LOC_Os03g16070, LOC_Os06g04970, LOC_Os10g05460, LOC_Os08g25450
